Pathway: Ribosome - Paraburkholderia xenovorans LB400
KEGG pathway bxe03010
Organism: Paraburkholderia xenovorans LB400 (Prokaryotes > Bacteria > Betaproteobacteria > Paraburkholderia)
Derived from the reference map by orthology, which does not show that the pathway is active here.
Class: Genetic Information Processing > Translation

Genes
* rrsA (Bxe_AR0025): 16S ribosomal RNA [K01977]
* rrsB (Bxe_AR0074): 16S ribosomal RNA [K01977]
* rrsC (Bxe_AR0084): 16S ribosomal RNA [K01977]
* rrsD (Bxe_BR0001): 16S ribosomal RNA [K01977]
* rrsE (Bxe_BR0007): 16S ribosomal RNA [K01977]
* rrsF (Bxe_BR0012): 16S ribosomal RNA [K01977]
* rrlA (Bxe_AR0028): 23S ribosomal RNA [K01980]
* rrlB (Bxe_AR0071): 23S ribosomal RNA [K01980]
* rrlC (Bxe_AR0081): 23S ribosomal RNA [K01980]
* rrlD (Bxe_BR0004): 23S ribosomal RNA [K01980]
* rrlE (Bxe_BR0010): 23S ribosomal RNA [K01980]
* rrlF (Bxe_BR0015): 23S ribosomal RNA [K01980]
* rrfA (Bxe_AR0029): 5S ribosomal RNA [K01985]
* rrfB (Bxe_AR0070): 5S ribosomal RNA [K01985]
* rrfC (Bxe_AR0080): 5S ribosomal RNA [K01985]
* rrfD (Bxe_BR0005): 5S ribosomal RNA [K01985]
* rrfE (Bxe_BR0011): 5S ribosomal RNA [K01985]
* rrfF (Bxe_BR0016): 5S ribosomal RNA [K01985]
* Bxe_A0982: SSU ribosomal protein S1P [K02945]
* Bxe_A1682: SSU ribosomal protein S2P [K02967]
* Bxe_A0320: SSU ribosomal protein S3P [K02982]
* Bxe_A0339: SSU ribosomal protein S4P [K02986]
* Bxe_A0331: SSU ribosomal protein S5P [K02988]
* Bxe_A2456: SSU ribosomal protein S6P [K02990]
* Bxe_A0310: SSU ribosomal protein S7P [K02992]
* Bxe_A0328: SSU ribosomal protein S8P [K02994]
* Bxe_A0608: SSU ribosomal protein S9P [K02996]
* Bxe_A0313: SSU ribosomal protein S10P [K02946]
* Bxe_A0338: SSU ribosomal protein S11P [K02948]
* Bxe_A0309: SSU ribosomal protein S12P [K02950]
* Bxe_A0337: SSU ribosomal protein S13P [K02952]
* Bxe_A0327: SSU ribosomal protein S14P [K02954]
* Bxe_A3219: SSU ribosomal protein S15P [K02956]
* Bxe_A1006: SSU ribosomal protein S16P [K02959]
* Bxe_A0323: SSU ribosomal protein S17P [K02961]
* Bxe_A2454: SSU ribosomal protein S18P [K02963]
* Bxe_A0318: SSU ribosomal protein S19P [K02965]
* Bxe_A0759: SSU ribosomal protein S20P [K02968]
* Bxe_A0105: SSU ribosomal protein S21P [K02970]
* Bxe_B2823: SSU ribosomal protein S21P [K02970]
* Bxe_A0303: LSU ribosomal protein L1P [K02863]
* Bxe_A0317: LSU ribosomal protein L2P [K02886]
* Bxe_A0314: LSU ribosomal protein L3P [K02906]
* Bxe_A0315: LSU ribosomal protein L4P [K02926]
* Bxe_A0326: LSU ribosomal protein L5P [K02931]
* Bxe_A0329: LSU ribosomal protein L6P [K02933]
* Bxe_A2453: LSU ribosomal protein L9P [K02939]
* Bxe_A0304: LSU ribosomal protein L10P [K02864]
* Bxe_A0302: LSU ribosomal protein L11P [K02867]
* Bxe_A0305: LSU ribosomal protein L12P [K02935]
* Bxe_A0607: LSU ribosomal protein L13P [K02871]
* Bxe_A0324: LSU ribosomal protein L14P [K02874]
* Bxe_A0333: LSU ribosomal protein L15P [K02876]
* Bxe_A0321: LSU ribosomal protein L16P [K02878]
* Bxe_A0341: LSU ribosomal protein L17P [K02879]
* Bxe_A0330: LSU ribosomal protein L18P [K02881]
* Bxe_A1009: LSU ribosomal protein L19P [K02884]
* Bxe_A1374: LSU ribosomal protein L20P [K02887]
* Bxe_A0507: LSU ribosomal protein L21P [K02888]
* Bxe_A0319: LSU ribosomal protein L22P [K02890]
* Bxe_A0316: LSU ribosomal protein L23P [K02892]
* Bxe_A0325: LSU ribosomal protein L24P [K02895]
* Bxe_A4134: LSU ribosomal protein L25P [K02897]
* Bxe_A0508: LSU ribosomal protein L27P [K02899]
* Bxe_A0817: LSU ribosomal protein L28P [K02902]
* Bxe_A0322: LSU ribosomal protein L29P [K02904]
* Bxe_A0332: LSU ribosomal protein L30P [K02907]
* Bxe_A2367: LSU ribosomal protein L31P [K02909]
* Bxe_A1070: LSU ribosomal protein L32P [K02911]
* Bxe_A0816: LSU ribosomal protein L33P [K02913]
* Bxe_A4463: LSU ribosomal protein L34P [K02914]
* Bxe_A1373: LSU ribosomal protein L35P [K02916]
* Bxe_A0336: LSU ribosomal protein L36P [K02919]
